MapMan bin: Photosynthesis > photophosphorylation > photosystem II > photosynthetic acclimation > non-photochemical quenching (NPQ) > qE/qZ-type quenching > regulatory protein (FLAP1)
Species: Manihot esculenta
Database: MapMan bin assignment (MapMan store resource 540)
Identifier: 1.1.1.5.3.1.4
Parent bin: Photosynthesis > photophosphorylation > photosystem II > photosynthetic acclimation > non-photochemical quenching (NPQ) > qE/qZ-type quenching

Genes assigned to this bin (3):
- LOC110610792 (uncharacterized LOC110610792)
- LOC110620797 (uncharacterized LOC110620797)
- LOC110622023 (uncharacterized LOC110622023)
